A KEGG organism pathway
Organism: Simonsiella muelleri (Prokaryotes > Bacteria > Betaproteobacteria > Simonsiella)
Derived from the reference map by orthology, which does not show that the pathway is active here.

Interactions and regulation (reference wiring, genes placed by orthology)
* Key: -> activation, -| inhibition, => induced expression, =| repressed expression, --- binding, -+- dissociation, ..> indirect effect, -/- lost interaction, ... state change.
* beta-Lactam antibiotics -| BWP33_10480 [mrcA]; BWP33_06055 [mrdA]; BWP33_05775 [ftsI]; the complex of BWP33_04280 [acrB] + BWP33_04285 [acrA] + BWP33_04275 [oprM]
* beta-Lactam antibiotics -> BWP33_02030 [ampG] (indirect effect)
* BWP33_02030 [ampG] -> BWP33_04215 [nagZ] (indirect effect)

Genes
* BWP33_02030: MFS transporter [K08218]
* BWP33_04215: beta-N-acetylhexosaminidase [K01207; EC 3.2.1.52]
* BWP33_04285: efflux transporter periplasmic adaptor subunit [K03585]
* BWP33_04280: multidrug efflux RND transporter permease subunit [K18138]
* BWP33_04275: multidrug transporter [K18139]
* BWP33_10480: peptidase [K05366; EC 2.4.99.28, 3.4.16.4]
* BWP33_06055: penicillin-binding protein 2 [K05515; EC 3.4.16.4]
* BWP33_05775: cell division protein FtsI [K03587; EC 3.4.16.4]

This pathway is beta-Lactam resistance - Simonsiella muelleri.
KEGG pathway smur01501
Class: Human Diseases > Drug resistance: antimicrobial

The beta-lactam antibiotics are the most widely used group of antibiotics, which exert their effect by interfering with the structural crosslinking of peptidoglycans in bacterial cell walls. Over the past decades, a rapid increase in the number of beta-lactam-resistant clinical isolates is observed. Bacterial resistance to beta-lactam antibiotics can be achieved by any of the following strategies: producing inactivating enzymes called beta-lactamases, altering the beta-lactam targets of penicillin-binding proteins (PBPs), reducing transport of beta-lactams into the periplasmic space via changes in porins, and using the mechanisms for exclusion of beta-lactams by way of efflux pumps. Resistance may result from intrinsic properties of organisms, through gene mutations, and through plasmid- and transposon-specified genes.
